A KEGG organism pathway
Organism: Knoellia sp. S7-12 (Prokaryotes > Bacteria > Actinomycetota > Knoellia)
The steps and any description are KEGG's general ones. This genome's genes are matched to them by orthology.
Only part of this genome's gene assignments is listed here.

[Genes]
rplA (V6K52_05240): large subunit ribosomal protein L1 [K02863]
rplJ (V6K52_05255): large subunit ribosomal protein L10 [K02864]
rplK (V6K52_05235): large subunit ribosomal protein L11 [K02867]
rplM (V6K52_05555): 50S ribosomal protein L13 [K02871]
rplN (V6K52_05370): large subunit ribosomal protein L14 [K02874]
rplO (V6K52_05415): large subunit ribosomal protein L15 [K02876]
rplP (V6K52_05355): large subunit ribosomal protein L16 [K02878]
rplQ (V6K52_05520): large subunit ribosomal protein L17 [K02879]
rplR (V6K52_05400): large subunit ribosomal protein L18 [K02881]
rplT (V6K52_08860): large subunit ribosomal protein L20 [K02887]
rplU (V6K52_12875): large subunit ribosomal protein L21 [K02888]
rplV (V6K52_05345): large subunit ribosomal protein L22 [K02890]
rplW (V6K52_05330): large subunit ribosomal protein L23 [K02892]
rplX (V6K52_05375): large subunit ribosomal protein L24 [K02895]
rpmA (V6K52_12870): large subunit ribosomal protein L27 [K02899]
rpmB (V6K52_13670): large subunit ribosomal protein L28 [K02902]
rpmC (V6K52_05360): large subunit ribosomal protein L29 [K02904]
rplC (V6K52_05320): large subunit ribosomal protein L3 [K02906]
rpmD (V6K52_05410): large subunit ribosomal protein L30 [K02907]
rpmE (V6K52_06420): large subunit ribosomal protein L31 [K02909]
rpmF (V6K52_13635): large subunit ribosomal protein L32 [K02911]
rpmG (V6K52_05155): large subunit ribosomal protein L33 [K02913]
rpmH (V6K52_19910): large subunit ribosomal protein L34 [K02914]
rpmI (V6K52_08855): large subunit ribosomal protein L35 [K02916]
rpmJ (V6K52_05495): large subunit ribosomal protein L36 [K02919]
rplE (V6K52_05380): large subunit ribosomal protein L5 [K02931]
rplL (V6K52_05260): large subunit ribosomal protein L7/L12 [K02935]
rplI (V6K52_19625): large subunit ribosomal protein L9 [K02939]
rpsA (V6K52_09675): small subunit ribosomal protein S1 [K02945]
rpsK (V6K52_05505): small subunit ribosomal protein S11 [K02948]
rpsL (V6K52_05285): small subunit ribosomal protein S12 [K02950]
rpsM (V6K52_05500): small subunit ribosomal protein S13 [K02952]
rpsO (V6K52_07995): small subunit ribosomal protein S15 [K02956]
rpsP (V6K52_13495): small subunit ribosomal protein S16 [K02959]
rpsQ (V6K52_05365): small subunit ribosomal protein S17 [K02961]
rpsR (V6K52_19630): small subunit ribosomal protein S18 [K02963]
rpsS (V6K52_05340): small subunit ribosomal protein S19 [K02965]
rpsB (V6K52_13370): small subunit ribosomal protein S2 [K02967]
rpsC (V6K52_05350): small subunit ribosomal protein S3 [K02982]
rpsD (V6K52_05510): small subunit ribosomal protein S4 [K02986]
rpsE (V6K52_05405): small subunit ribosomal protein S5 [K02988]
rpsF (V6K52_19640): small subunit ribosomal protein S6 [K02990]
rpsG (V6K52_05290): small subunit ribosomal protein S7 [K02992]
rpsH (V6K52_05390): small subunit ribosomal protein S8 [K02994]
rpsI (V6K52_05560): small subunit ribosomal protein S9 [K02996]

Name of this pathway: Ribosome - Knoellia sp. S7-12
KEGG pathway kno03010
Class: Genetic Information Processing > Translation
